Clusters of the STRING functional association network
Organism: Corchorus capsularis
Each line gives the genes, then the name.

CCACVL1_29136, CCACVL1_27854, CCACVL1_25936, CCACVL1_23475, CCACVL1_23341, CCACVL1_23339, CCACVL1_21085, CCACVL1_20398, CCACVL1_14202, CCACVL1_13685, CCACVL1_12553, CCACVL1_11628, CCACVL1_11260, CCACVL1_09199, CCACVL1_06886, CCACVL1_01755 -> Transport of nucleotide sugars, and Plant galacturonosyltransferase GAUT
CCACVL1_23475, CCACVL1_23339, CCACVL1_20398, CCACVL1_12553, CCACVL1_09199, CCACVL1_06886 -> Mixed, incl. UDP-glucose transmembrane transport, and Solute carrier family 35 member SLC35F1/F2/F6
CCACVL1_30803, CCACVL1_30801, CCACVL1_29701, CCACVL1_16043, CCACVL1_02366 -> Helicase-associated domain
CCACVL1_29136, CCACVL1_25936, CCACVL1_13685, CCACVL1_11628, CCACVL1_01755 -> Mixed, incl. ABC transporter, CbiO/EcfA subunit, and SLC35B1-4/HUT1
CCACVL1_29059, CCACVL1_19742, CCACVL1_11252, CCACVL1_06135, CCACVL1_05377 -> Pyrimidine nucleotide-sugar transmembrane transport, and 3-5 DNA helicase activity
CCACVL1_26156, CCACVL1_12702, CCACVL1_09353, CCACVL1_08908, CCACVL1_01457 -> CNNM, transmembrane domain, and Tubby, C-terminal, conserved site
CCACVL1_29770, CCACVL1_29657, CCACVL1_28945, CCACVL1_28199, CCACVL1_26971, CCACVL1_26730, CCACVL1_25339, CCACVL1_24462, CCACVL1_23761, CCACVL1_22701, CCACVL1_21848, CCACVL1_20561, CCACVL1_20458, CCACVL1_18562, CCACVL1_17509, CCACVL1_16151, CCACVL1_14536, CCACVL1_09780, CCACVL1_07426, CCACVL1_06672, CCACVL1_06428, CCACVL1_06109, CCACVL1_05204, CCACVL1_03970, CCACVL1_03979, CCACVL1_03980, CCACVL1_01527 -> Mixed, incl. POT family, and Acid phosphatase, plant
CCACVL1_28945, CCACVL1_26971, CCACVL1_26730, CCACVL1_23761, CCACVL1_22701, CCACVL1_21848, CCACVL1_20561, CCACVL1_18562, CCACVL1_17509, CCACVL1_16151, CCACVL1_14536, CCACVL1_06428, CCACVL1_05204, CCACVL1_03970, CCACVL1_03979, CCACVL1_03980 -> Mixed, incl. Acid phosphatase, plant, and Receptor family ligand binding region
CCACVL1_21848, CCACVL1_18562, CCACVL1_17509, CCACVL1_14536, CCACVL1_06428, CCACVL1_03979, CCACVL1_03980 -> Mixed, incl. Acid phosphatase, plant, and Pyroglutamyl peptidase
CCACVL1_28945, CCACVL1_26730, CCACVL1_16151, CCACVL1_05204, CCACVL1_03970 -> Mixed, incl. GHMP kinase, ATP-binding, conserved site, and Plant glutamate receptor, periplasmic ligand-binding domain
CCACVL1_29770, CCACVL1_29657, CCACVL1_28199, CCACVL1_25339, CCACVL1_24462, CCACVL1_20458, CCACVL1_07426, CCACVL1_06672, CCACVL1_06109, CCACVL1_01527 -> POT family
CCACVL1_28199, CCACVL1_25339, CCACVL1_20458, CCACVL1_07426, CCACVL1_06672 -> Mixed, incl. Phloem loading, and Dipeptide transport
CCACVL1_30515, CCACVL1_28577, CCACVL1_27574, CCACVL1_19838, CCACVL1_19254 -> DEx/H-box helicases activate type I IFN and inflammatory cytokines production, and SWAP/Surp
CCACVL1_30194, CCACVL1_30060, CCACVL1_28760, CCACVL1_27147, CCACVL1_27142, CCACVL1_27145, CCACVL1_27146, CCACVL1_26699, CCACVL1_26356, CCACVL1_23183, CCACVL1_22360, CCACVL1_21690, CCACVL1_19578, CCACVL1_19285, CCACVL1_19193, CCACVL1_19195, CCACVL1_19200, CCACVL1_18528, CCACVL1_17662, CCACVL1_17136, CCACVL1_16775, CCACVL1_16774, CCACVL1_14473, CCACVL1_14480, CCACVL1_13684, CCACVL1_13067, CCACVL1_13068, CCACVL1_13055, CCACVL1_13066, CCACVL1_12301, CCACVL1_10524, CCACVL1_09875, CCACVL1_07618, CCACVL1_07101, CCACVL1_06434, CCACVL1_06164, CCACVL1_06034, CCACVL1_06000, CCACVL1_05936, CCACVL1_05909, CCACVL1_04310, CCACVL1_04075, CCACVL1_02665, CCACVL1_01511, CCACVL1_00706, CCACVL1_00252, CCACVL1_00124 -> Multi antimicrobial extrusion protein
CCACVL1_30194, CCACVL1_30060, CCACVL1_28760, CCACVL1_27147, CCACVL1_27142, CCACVL1_27145, CCACVL1_27146, CCACVL1_26699, CCACVL1_26356, CCACVL1_23183, CCACVL1_22360, CCACVL1_21690, CCACVL1_19578, CCACVL1_19285, CCACVL1_19193, CCACVL1_19195, CCACVL1_19200, CCACVL1_18528, CCACVL1_17662, CCACVL1_17136, CCACVL1_16775, CCACVL1_16774, CCACVL1_14473, CCACVL1_14480, CCACVL1_13684, CCACVL1_13067, CCACVL1_13068, CCACVL1_13055, CCACVL1_12301, CCACVL1_10524, CCACVL1_09875, CCACVL1_07101, CCACVL1_06164, CCACVL1_06034, CCACVL1_05936, CCACVL1_05909, CCACVL1_04310, CCACVL1_04075, CCACVL1_02665, CCACVL1_01511, CCACVL1_00706, CCACVL1_00252 -> Multi antimicrobial extrusion protein
CCACVL1_30060, CCACVL1_28760, CCACVL1_27147, CCACVL1_27142, CCACVL1_27146, CCACVL1_26356, CCACVL1_23183, CCACVL1_21690, CCACVL1_19578, CCACVL1_19193, CCACVL1_19195, CCACVL1_19200, CCACVL1_17136, CCACVL1_14473, CCACVL1_14480, CCACVL1_13684, CCACVL1_13067, CCACVL1_13068, CCACVL1_13055, CCACVL1_09875, CCACVL1_07101, CCACVL1_06164, CCACVL1_06034, CCACVL1_05936, CCACVL1_05909, CCACVL1_02665, CCACVL1_01511, CCACVL1_00706 -> Xenobiotic export from cell
CCACVL1_27142, CCACVL1_26356, CCACVL1_23183, CCACVL1_19578, CCACVL1_19195, CCACVL1_19200, CCACVL1_17136, CCACVL1_14473, CCACVL1_14480, CCACVL1_13684, CCACVL1_13068, CCACVL1_13055, CCACVL1_07101, CCACVL1_05936, CCACVL1_05909, CCACVL1_02665, CCACVL1_01511, CCACVL1_00706 -> Xenobiotic export from cell
CCACVL1_23183, CCACVL1_19578, CCACVL1_19200, CCACVL1_17136, CCACVL1_14480, CCACVL1_13684, CCACVL1_13068, CCACVL1_13055, CCACVL1_05909, CCACVL1_02665, CCACVL1_01511, CCACVL1_00706 -> Xenobiotic export from cell
CCACVL1_19200, CCACVL1_14480, CCACVL1_13068, CCACVL1_05909, CCACVL1_01511, CCACVL1_00706 -> MatE
CCACVL1_27142, CCACVL1_26356, CCACVL1_19195, CCACVL1_14473, CCACVL1_05936 -> Multidrug and toxic compound extrusion family, eukaryotic
CCACVL1_28760, CCACVL1_27147, CCACVL1_27146, CCACVL1_21690, CCACVL1_19193 -> Multidrug and toxic compound extrusion family, eukaryotic
CCACVL1_30194, CCACVL1_22360, CCACVL1_19285, CCACVL1_18528, CCACVL1_17662, CCACVL1_16775, CCACVL1_16774, CCACVL1_12301, CCACVL1_10524, CCACVL1_04075, CCACVL1_00252 -> Multi antimicrobial extrusion protein DinF-like, and Protein SENSITIVE TO PROTON RHIZOTOXICITY 1/2
CCACVL1_30194, CCACVL1_22360, CCACVL1_16775, CCACVL1_16774, CCACVL1_10524, CCACVL1_00252 -> Multi antimicrobial extrusion protein DinF-like, and Regulation of plant organ formation
CCACVL1_19285, CCACVL1_18528, CCACVL1_17662, CCACVL1_12301, CCACVL1_04075 -> Citrate transmembrane transporter activity, and Protein SENSITIVE TO PROTON RHIZOTOXICITY 1/2
CCACVL1_30682, CCACVL1_30589, CCACVL1_30140, CCACVL1_29098, CCACVL1_24679, CCACVL1_21588, CCACVL1_18514, CCACVL1_17115, CCACVL1_15648, CCACVL1_14583, CCACVL1_14582, CCACVL1_12688, CCACVL1_06277, CCACVL1_06275, CCACVL1_05803, CCACVL1_05720, CCACVL1_04476, CCACVL1_01623, CCACVL1_00598 -> Mixed, incl. U1 snRNP, and Splicing factor 1 helix-hairpin domain
CCACVL1_30492, CCACVL1_26934, CCACVL1_26825, CCACVL1_26826, CCACVL1_26089, CCACVL1_26069, CCACVL1_24807, CCACVL1_24810, CCACVL1_24072, CCACVL1_23492, CCACVL1_21405, CCACVL1_20839, CCACVL1_19607, CCACVL1_19608, CCACVL1_18823, CCACVL1_16737, CCACVL1_16240, CCACVL1_15522, CCACVL1_13373, CCACVL1_13075, CCACVL1_12264, CCACVL1_10206, CCACVL1_10000, CCACVL1_09904, CCACVL1_09899, CCACVL1_09000, CCACVL1_06605, CCACVL1_06577, CCACVL1_06278, CCACVL1_03263, CCACVL1_02759, CCACVL1_02079, CCACVL1_00021 -> Transcription factor, MADS-box
CCACVL1_30492, CCACVL1_26934, CCACVL1_26825, CCACVL1_26826, CCACVL1_26089, CCACVL1_26069, CCACVL1_24807, CCACVL1_24810, CCACVL1_24072, CCACVL1_23492, CCACVL1_21405, CCACVL1_20839, CCACVL1_18823, CCACVL1_16737, CCACVL1_16240, CCACVL1_13373, CCACVL1_12264, CCACVL1_10206, CCACVL1_10000, CCACVL1_09904, CCACVL1_09899, CCACVL1_09000, CCACVL1_06605, CCACVL1_06577, CCACVL1_06278, CCACVL1_03263, CCACVL1_02759, CCACVL1_00021 -> Transcription factor, MADS-box
CCACVL1_30492, CCACVL1_26934, CCACVL1_26826, CCACVL1_26089, CCACVL1_26069, CCACVL1_24807, CCACVL1_24810, CCACVL1_24072, CCACVL1_23492, CCACVL1_21405, CCACVL1_20839, CCACVL1_18823, CCACVL1_16737, CCACVL1_16240, CCACVL1_13373, CCACVL1_12264, CCACVL1_10206, CCACVL1_09904, CCACVL1_09899, CCACVL1_09000, CCACVL1_06605, CCACVL1_06577, CCACVL1_00021 -> Transcription factor, MADS-box
CCACVL1_26934, CCACVL1_26826, CCACVL1_26089, CCACVL1_26069, CCACVL1_20839, CCACVL1_18823, CCACVL1_16240, CCACVL1_12264, CCACVL1_09899, CCACVL1_06577 -> Transcription factor, MADS-box
CCACVL1_26934, CCACVL1_26089, CCACVL1_18823, CCACVL1_16240, CCACVL1_09899 -> MADS MEF2-like, and Megasporocyte nucleus
CCACVL1_26826, CCACVL1_26069, CCACVL1_20839, CCACVL1_12264, CCACVL1_06577 -> MADS SRF-like, and Megasporocyte nucleus
CCACVL1_30682, CCACVL1_30140, CCACVL1_29098, CCACVL1_21588, CCACVL1_18514, CCACVL1_17115, CCACVL1_14583, CCACVL1_14582, CCACVL1_12688, CCACVL1_06277, CCACVL1_06275, CCACVL1_05720, CCACVL1_04476, CCACVL1_01623 -> Mixed, incl. U1 snRNP, and Splicing factor 1 helix-hairpin domain
CCACVL1_30492, CCACVL1_24072, CCACVL1_23492, CCACVL1_10206, CCACVL1_09000 -> K-box region
CCACVL1_30140, CCACVL1_29098, CCACVL1_18514, CCACVL1_17115, CCACVL1_14583, CCACVL1_14582, CCACVL1_06275, CCACVL1_05720 -> U1 snRNP, and PWI domain superfamily
CCACVL1_28799, CCACVL1_28466, CCACVL1_27514, CCACVL1_27424, CCACVL1_26787, CCACVL1_26786, CCACVL1_21990, CCACVL1_21419, CCACVL1_21270, CCACVL1_20659, CCACVL1_20486, CCACVL1_19598, CCACVL1_15656, CCACVL1_15234, CCACVL1_13363, CCACVL1_13368, CCACVL1_11463, CCACVL1_09103, CCACVL1_08691, CCACVL1_08689, CCACVL1_08457, CCACVL1_07256, CCACVL1_06335, CCACVL1_05504, CCACVL1_02646, CCACVL1_00582 -> Mixed, incl. Major facilitator superfamily, and Metal-dependent protein hydrolase
CCACVL1_28799, CCACVL1_27514, CCACVL1_27424, CCACVL1_26787, CCACVL1_26786, CCACVL1_21990, CCACVL1_21419, CCACVL1_21270, CCACVL1_20659, CCACVL1_20486, CCACVL1_19598, CCACVL1_15234, CCACVL1_13363, CCACVL1_13368, CCACVL1_11463, CCACVL1_08691, CCACVL1_08689, CCACVL1_06335, CCACVL1_05504, CCACVL1_00582 -> Major facilitator superfamily, and Metal-dependent protein hydrolase
CCACVL1_28799, CCACVL1_27514, CCACVL1_21990, CCACVL1_21419, CCACVL1_21270, CCACVL1_20486, CCACVL1_19598, CCACVL1_11463, CCACVL1_05504, CCACVL1_00582 -> Mixed, incl. Nicotinate transport, and Ion channel regulatory protein UNC-93
CCACVL1_28799, CCACVL1_21990, CCACVL1_21270, CCACVL1_20486, CCACVL1_11463 -> Nicotinate transport, and Ion channel regulatory protein UNC-93
CCACVL1_27424, CCACVL1_15234, CCACVL1_13368, CCACVL1_08691, CCACVL1_08689 -> Molybdate-anion transporter, and Metal-dependent protein hydrolase
CCACVL1_28466, CCACVL1_15656, CCACVL1_09103, CCACVL1_08457, CCACVL1_07256, CCACVL1_02646 -> Mixed, incl. CLASP N-terminal domain, and tRNA pseudouridine synthase activity
